MapMan bin: Protein translocation > mitochondrion > inner mitochondrion membrane TIM22 insertion system
Species: Eragrostis curvula
Database: MapMan bin assignment (PLAZA 5.0)
Identifier: 23.2.4
Parent bin: Protein translocation > mitochondrion
Child terms with annotated genes: Protein translocation > mitochondrion > inner mitochondrion membrane TIM22 insertion system > component Tim22 (2); Protein translocation > mitochondrion > inner mitochondrion membrane TIM22 insertion system > component Tim8 (3); Protein translocation > mitochondrion > inner mitochondrion membrane TIM22 insertion system > component Tim9 (4); Protein translocation > mitochondrion > inner mitochondrion membrane TIM22 insertion system > component Tim10 (3); Protein translocation > mitochondrion > inner mitochondrion membrane TIM22 insertion system > component Tim13 (2)

Protein translocation > mitochondrion > inner mitochondrion membrane TIM22 insertion system > component Tim22 (2):
EJB05_07173, EJB05_07017

Protein translocation > mitochondrion > inner mitochondrion membrane TIM22 insertion system > component Tim8 (3):
EJB05_02097, EJB05_29717, EJB05_48040

Protein translocation > mitochondrion > inner mitochondrion membrane TIM22 insertion system > component Tim9 (4):
EJB05_00947, EJB05_34375, EJB05_50017, EJB05_50020

Protein translocation > mitochondrion > inner mitochondrion membrane TIM22 insertion system > component Tim10 (3):
EJB05_03766, EJB05_13326, EJB05_13393

Protein translocation > mitochondrion > inner mitochondrion membrane TIM22 insertion system > component Tim13 (2):
EJB05_39594, EJB05_19529
